S-adenosyl-L-methionine biosynthesis in Telmatocola sphagniphila

Class: Amino-acid biosynthesis. Proteins placed by automatic annotation (unreviewed entries).

Sub-pathway: S-adenosyl-L-methionine from L-methionine
Step 1 of 1: methionine adenosyltransferase (EC 2.5.1.6). Genes: metK (KIH39_25865, A0A8E6B5Q9)
  L-methionine + ATP + H2O = S-adenosyl-L-methionine + phosphate + diphosphate [RHEA:21080]
